Organism: Eucalyptus grandis
Source: MapMan bin assignment (PLAZA 5.0)

Genes assigned to this bin (12):
Eucgr.L02646 LOC104418186 LOC104420193 LOC104420729 LOC104422295 LOC104433006 LOC104448471 LOC104449000 LOC104449063 LOC104450377 LOC104450832 LOC104453626

MapMan bin: Protein modification > phosphorylation > TKL protein kinase superfamily > LRR-X protein kinase families > protein kinase (LRR-Xb)
Identifier: 18.4.1.10.2
Parent bin: Protein modification > phosphorylation > TKL protein kinase superfamily > LRR-X protein kinase families
